L-isoleucine biosynthesis in Leptospirillum ferrooxidans C2-3

Class: Amino-acid biosynthesis. Proteins placed by automatic annotation (unreviewed entries).

Sub-pathway: 2-oxobutanoate from pyruvate
Step 1 of 3: (R)-citramalate synthase (EC 2.3.3.21). Genes: LFE_1126 (I0ING9)
  pyruvate + acetyl-CoA + H2O = (3R)-citramalate + CoA + H(+) [RHEA:19045]

Sub-pathway: L-isoleucine from 2-oxobutanoate
Step 1 of 4: acetolactate synthase (EC 2.2.1.6). Genes: LFE_2480 (I0ISA2), LFE_2481 (I0ISA3)
  2 pyruvate + H(+) = (2S)-2-acetolactate + CO2 [RHEA:25249]
Step 2 of 4: ketol-acid reductoisomerase (NADP(+)) (EC 1.1.1.86); ketol-acid reductoisomerase [NAD(P)(+)] (EC 1.1.1.383). Genes: ilvC (LFE_2479, I0ISA1)
  (2R)-2,3-dihydroxy-3-methylbutanoate + NADP(+) = (2S)-2-acetolactate + NADPH + H(+) [RHEA:22068]
  (2R,3R)-2,3-dihydroxy-3-methylpentanoate + NADP(+) = (S)-2-ethyl-2-hydroxy-3-oxobutanoate + NADPH + H(+) [RHEA:13493]
Step 3 of 4: dihydroxy-acid dehydratase (EC 4.2.1.9). Genes: ilvD (LFE_1821, I0IQF0), ilvD (LFE_1831, I0IQG0)
  (2R)-2,3-dihydroxy-3-methylbutanoate = 3-methyl-2-oxobutanoate + H2O [RHEA:24809]
  (2R,3R)-2,3-dihydroxy-3-methylpentanoate = (S)-3-methyl-2-oxopentanoate + H2O [RHEA:27694]
Step 4 of 4: branched-chain-amino-acid transaminase (EC 2.6.1.42). Genes: ilvE (LFE_0188, I0IKW6)
  L-leucine + 2-oxoglutarate = 4-methyl-2-oxopentanoate + L-glutamate [RHEA:18321]
  L-isoleucine + 2-oxoglutarate = (S)-3-methyl-2-oxopentanoate + L-glutamate [RHEA:24801]
  L-valine + 2-oxoglutarate = 3-methyl-2-oxobutanoate + L-glutamate [RHEA:24813]
